Carbon fixation pathways in prokaryotes - Dyella kyungheensis
KEGG pathway dky00720
Organism: Dyella kyungheensis (Prokaryotes > Bacteria > other Gammaproteobacteria > Dyella)
Derived from the reference map by orthology, which does not show that the pathway is active here.
Only part of this genome's gene assignments is listed here.
Class: Metabolism > Energy metabolism

Reactions:
* Acetyl-CoA => Malonyl-CoA. ATP + Acetyl-CoA + HCO3- <=> ADP + Orthophosphate + Malonyl-CoA (R00742, EC 6.4.1.2). Catalysed by acetyl-CoA carboxylase, biotin carboxylase subunit: accC (ACN9MB_02915); acetyl-CoA carboxylase carboxyl transferase subunit beta: accD (ACN9MB_08245); acetyl-CoA carboxylase biotin carboxyl carrier protein: accB (ACN9MB_02920).
* Succinate <=> Fumarate. Quinone + Succinate <=> Hydroquinone + Fumarate (R02164, EC 1.3.5.1). Catalysed by succinate dehydrogenase flavoprotein subunit: sdhA (ACN9MB_07610); succinate dehydrogenase membrane anchor subunit: sdhD (ACN9MB_07605).
* Acetoacetyl-CoA => Acetyl-CoA. 2 Acetyl-CoA <=> CoA + Acetoacetyl-CoA (R00238, EC 2.3.1.9). Catalysed by acetyl-CoA C-acetyltransferase: ACN9MB_11665.
* Pyruvate => Phosphoenolpyruvate. ATP + Pyruvate + H2O <=> AMP + Phosphoenolpyruvate + Orthophosphate (R00199, EC 2.7.9.2). Catalysed by pyruvate, water dikinase: ppsA (ACN9MB_09505).
* Phosphoenolpyruvate => Oxaloacetate. Orthophosphate + Oxaloacetate <=> H2O + Phosphoenolpyruvate + CO2 (R00345, EC 4.1.1.31). Catalysed by phosphoenolpyruvate carboxylase: ppc (ACN9MB_18930).
* Oxaloacetate => (S)-Malate. (S)-Malate + NAD+ <=> Oxaloacetate + NADH + H+ (R00342, EC 1.1.1.37). Catalysed by malate dehydrogenase: ACN9MB_14315.
* Succinate => Succinyl-CoA. ATP + Succinate + CoA <=> ADP + Orthophosphate + Succinyl-CoA (R00405, EC 6.2.1.5). Catalysed by succinyl-CoA synthetase alpha subunit: sucD (ACN9MB_18225); succinyl-CoA synthetase beta subunit: sucC (ACN9MB_18230).
* Isocitrate => cis-Aconitate. Isocitrate <=> cis-Aconitate + H2O (R01900, EC 4.2.1.3). Catalysed by aconitate hydratase 2 / 2-methylisocitrate dehydratase: acnB (ACN9MB_12290); aconitate hydratase A / 2-methylisocitrate dehydratase: acnA (ACN9MB_12295).
* cis-Aconitate => Citrate. Citrate <=> cis-Aconitate + H2O (R01325, EC 4.2.1.3). Catalysed by aconitate hydratase 2 / 2-methylisocitrate dehydratase: acnB; aconitate hydratase A / 2-methylisocitrate dehydratase: acnA.
* 10-Formyltetrahydrofolate => 5,10-Methenyltetrahydrofolate. 5,10-Methenyltetrahydrofolate + H2O <=> 10-Formyltetrahydrofolate + H+ (R01655, EC 3.5.4.9). Catalysed by methylenetetrahydrofolate dehydrogenase (NADP+) / methenyltetrahydrofolate cyclohydrolase: folD (ACN9MB_11770).
* 5,10-Methenyltetrahydrofolate => 5,10-Methylenetetrahydrofolate. 5,10-Methylenetetrahydrofolate + NADP+ <=> 5,10-Methenyltetrahydrofolate + NADPH (R01220, EC 1.5.1.5). Catalysed by methylenetetrahydrofolate dehydrogenase (NADP+) / methenyltetrahydrofolate cyclohydrolase: folD.
* 5,10-Methylenetetrahydrofolate => 5-Methyltetrahydrofolate. 5-Methyltetrahydrofolate + NAD+ <=> 5,10-Methylenetetrahydrofolate + NADH + H+ (R07168, EC 1.5.1.54). Catalysed by methylenetetrahydrofolate reductase (NADH): metF (ACN9MB_18995).
* Acetate => Acetyl-CoA. ATP + Acetate + CoA <=> AMP + Diphosphate + Acetyl-CoA (R00235, EC 6.2.1.1). Catalysed by acetyl-CoA synthetase: acs (ACN9MB_00070).
